EMBL GEMs Mucilaginibacter gossypiicola Gh 48: Amino acids and related molecules
Organism: Mucilaginibacter gossypiicola Gh 48
11 reactions and 10 genes.
The model file names no subsystems; reactions are grouped by the subsystem or pathway that their identifiers have in BiGG, VMH, KEGG or MetaCyc, so a group may be only a fragment of its pathway.

1. Dihydroxy acid dehydratase  2 3 dihydroxy 3 methylpentanoate (DHAD3)
   (R)-2,3-Dihydroxy-3-methylpentanoate → H2O + R 2 Oxo 3 methylpentanoate  (cytosol)
   Genes: WP_091216944.1

2. Isoleucine dehydrogenase (ILEDHr), EC 1.4.1.20, 1.4.1.9
   H2O + L-Isoleucine + NAD+ ⇌ H+ + NADH + Ammonium + R 2 Oxo 3 methylpentanoate  (cytosol)
   Genes: WP_091211892.1

3. 3 hydroxyisobutyrate dehydrogenase (HIBD)
   NAD+ + 3-Hydroxy-2-methylpropanoate → H+ + NADH + 2R 2 Methyl 3 oxopropanoate  (cytosol)
   Genes: WP_091210695.1

4. Imidazole glycerol 3 phosphate synthase (IG3PS_1), EC 2.4.2.-, 4.1.3.-, 4.3.2.
   L-Glutamine + 5-[(5-phospho-1-deoxyribulos-1-ylamino)methylideneamino]-1-(5-phosphoribosyl)imidazole-4-carboxamide → 5-Amino-1-(5-Phospho-D-ribosyl)imidazole-4-carboxamide + D-erythro-1-(Imidazol-4-yl)glycerol 3-phosphate + L-Glutamate + 2 H+  (cytosol)
   Genes: WP_091210654.1

5. Histidinol phosphate transaminase (HSTPTr), EC 2.6.1.9
   L-Glutamate + 3-(Imidazol-4-yl)-2-oxopropyl phosphate → 2-Oxoglutarate + H+ + L-Histidinol phosphate  (cytosol)
   Genes: WP_091210652.1 or WP_091211590.1

6. Imidazolonepropionase (IZPN_1), EC 3.5.2, 3.5.2.7
   H2O + 4-Imidazolone-5-propanoate → N-Formimidoyl-L-glutamate  (cytosol)
   Genes: WP_091213089.1

7. Methylmalonate semialdehyde dehydrogenase  acylating (MMSDHir)
   CoA + NAD+ + S Methylmalonate semialdehyde → CO2 + NADH + Propanoyl-CoA  (cytosol)

8. Ornithine carbamoyltransferase (OCBT_1), EC 2.1.3.3
   Carbamoyl phosphate + L Ornithine ⇌ L-Citrulline + H+ + Phosphate  (cytosol)
   Genes: WP_091211648.1

9. Tryptophanase  L cysteine (TRPAS1), EC 4.4.1.1, 4.4.1.28, 4.4.1.8
   L-Cysteine + H2O → H+ + Hydrogen sulfide + Ammonium + Pyruvate  (cytosol)
   Genes: WP_091222397.1

10. L methionine S oxide reductase  trdrd (METSR_S1), EC 1.8.4.13, 1.8.4.14
   Reduced thioredoxin + L Methionine S oxide → H2O + L-Methionine + Oxidized thioredoxin  (cytosol)
   Genes: WP_091211848.1

11. L methionine S oxide reductase  H2O2 (METSR_S2)
   Hydrogen peroxide + L-Methionine → H2O + L Methionine S oxide  (cytosol)
   Genes: WP_091211848.1